Organism: Setaria viridis
Source: MapMan bin assignment (PLAZA 5.0)

Transcription factor (1):
- LOC117856900 (protein NLP3)

MapMan bin: Nutrient uptake > nitrogen assimilation > nitrate uptake system > nitrate-CPK-NLP signalling network
Identifier: 25.1.2.4
Parent bin: Nutrient uptake > nitrogen assimilation > nitrate uptake system
Child terms with annotated genes: Nutrient uptake > nitrogen assimilation > nitrate uptake system > nitrate-CPK-NLP signalling network > transcription factor (NLP6/7) (1)
